Organism: Peromyscus maniculatus bairdii. Proteins placed by automatic annotation (unreviewed entries).

Member: dihydropyrimidine dehydrogenase (NADP(+)) (EC 1.3.1.2). Genes: Dpyd (A0A6I9LIW8)
  5,6-dihydrothymine + NADP(+) = thymine + NADPH + H(+) [RHEA:58284]
  5,6-dihydrouracil + NADP(+) = uracil + NADPH + H(+) [RHEA:18093]

Pathway: beta-alanine biosynthesis (amino-acid biosynthesis) in Peromyscus maniculatus bairdii.
